Organism: Lactuca sativa
Source: MapMan bin assignment (PLAZA 5.0)

Protein factor (1):
Lsat_1_v5_gn_5_164600

Protein factor (1):
Lsat_1_v5_gn_5_166580

Protein factor (1):
Lsat_1_v5_gn_1_28521

MapMan bin: DNA damage response > homologous recombination repair (HR) > single-strand annealing (SSA) pathway
Identifier: 14.3.8
Parent bin: DNA damage response > homologous recombination repair (HR)
Child terms with annotated genes: DNA damage response > homologous recombination repair (HR) > single-strand annealing (SSA) pathway > protein factor (RAD51B) (1); DNA damage response > homologous recombination repair (HR) > single-strand annealing (SSA) pathway > protein factor (RAD51D) (1); DNA damage response > homologous recombination repair (HR) > single-strand annealing (SSA) pathway > protein factor (XRCC2) (1)
